Organism: Caulochytrium protostelioides. Proteins placed by automatic annotation (unreviewed entries).

Sub-pathway: L-glutamate 5-semialdehyde from L-ornithine
Step 1 of 1: ornithine aminotransferase (EC 2.6.1.13). Genes: CXG81DRAFT_13976 (A0A4P9X451)
  a 2-oxocarboxylate + L-ornithine = L-glutamate 5-semialdehyde + an L-alpha-amino acid [RHEA:13877]

Sub-pathway: L-proline from L-glutamate 5-semialdehyde
Step 1 of 1: pyrroline-5-carboxylate reductase (EC 1.5.1.2). Genes: CXG81DRAFT_12839 (A0A4P9X6I7)
  L-proline + NADP(+) = (S)-1-pyrroline-5-carboxylate + NADPH + 2 H(+) [RHEA:14109]

Pathway: L-proline biosynthesis (amino-acid biosynthesis) in Caulochytrium protostelioides.
